# DNA damage response > homologous recombination repair (HR) > DNA resection MRE11-RAD50-NBS1 (MRN) complex

Organism: Triticum aestivum
Source: MapMan bin assignment (PLAZA 5.0)

DNA damage response > homologous recombination repair (HR) > DNA resection MRE11-RAD50-NBS1 (MRN) complex > component MRE11 (5):
LOC123161400, LOC123055023, LOC123151898, LOC123047225, LOC123190879

DNA damage response > homologous recombination repair (HR) > DNA resection MRE11-RAD50-NBS1 (MRN) complex > component RAD50 (6):
LOC123053461, LOC123102504, LOC123110672, LOC123119676, TraesCS2A03G0788100, TraesCS2B03G0875500

DNA damage response > homologous recombination repair (HR) > DNA resection MRE11-RAD50-NBS1 (MRN) complex > component NBS1 (3):
LOC123046539 LOC123181133 LOC123122050

Identifier: 14.3.3
Parent bin: DNA damage response > homologous recombination repair (HR)
Child terms with annotated genes: DNA damage response > homologous recombination repair (HR) > DNA resection MRE11-RAD50-NBS1 (MRN) complex > component MRE11 (5); DNA damage response > homologous recombination repair (HR) > DNA resection MRE11-RAD50-NBS1 (MRN) complex > component RAD50 (6); DNA damage response > homologous recombination repair (HR) > DNA resection MRE11-RAD50-NBS1 (MRN) complex > component NBS1 (3)
